4-aminobutanoate degradation I

Organism: Manihot esculenta
Source: CassavaCyc table of unknown date (computationally predicted pathway/genome database)

Identifier: PWY-6535
Synonyms: γ-amino-butyrate shunt; GABA degradation; 4-aminobutyrate degradation I; 4-aminobutanoic acid degradation I
Pathway class: 4-Aminobutanoate Degradation
Linked pathways: 4-aminobutanoate -> putrescine degradation I -> putrescine degradation II; succinate -> TCA cycle I (prokaryotic)
Evidence in the reference record: experimental

Summary (from the reference record of this pathway):
General Background 4-aminobutanoate (GABA) is the major inhibitory neurotransmitter in the mammalian brain. Recent findings suggest that GABA has a role as a signal molecule in plants as well [PMID 15003233]. In animals and plants GABA is produced by the cytosolic enzyme glutamate decarboxylase. The most common path for GABA degradation involves transamination to succinate semialdehyde, followed by oxidation to succinate. Diiferent variants of both enzymes are known. The amino-group acceptor for the transamination can be either 2-oxoglutarate (e.g. in mammalian brain [PMID 13044808]) or pyruvate (e.g. in the plant Arabidopsis thaliana ler ). Different variants of the second enzyme, succinate semialdehyde dehydrogenase, were shown to possess different cofactor requirement, for either NAD+, NADP+, or NAD(P)+. The action of glutamate decarboxylase, γ-aminobutyrate aminotransferase and succinate semialdehyde dehydrogenase, combined, defines a short pathway known as the "GABA shunt", since it can channel glutamate into the TCA cycle I (prokaryotic), bypassing two steps of that cycle. While there is no evidence for a special role for GABA in bacteria, the capabillity to degrade it exists in many strains. GABA is present in the environment as a product of plant and animal tissue decay, and many bacteria can synthesize GABA as an intermediate in the degradation of putrescine (see putrescine degradation). The first indication for a bacterial pathway for GABA degradation was found in Pseudomonas fluorescens [PMID 13654294, 13654295]. While some organisms, like Pseudomonas fluorescens, can grow on GABA as the sole carbon and nitrogen source, others, such as Bacillus subtilis, can grow on it only as a nitrogen source [PMID 8951816, 12123465]. About This Pathway This variant of the pathway includes a 2-oxoglutarate-dependent 4-aminobutyrate transaminase and an NAD+-dependent dehydrogenase. This combination of enzymes has been documented in bacteria and animals and in some plants. The transaminase found in animals and bacteria utilizes 2-oxoglutarate (e.g. in mammalian brain [PMID 13044808]). While this form of enzyme appears to be a minor form in plants, studies of ripening tomatoes have shown that in this plant 2-oxoglutarate-dependent activity is significantly higher (4200 times) than pyruvate-dependent activity [PMID 18713763]. Regarding the hydrogenase, NAD-specific variant have been studied from many bacteria, fungi, plants and animals [PMID 6995433, 18713763, 3190233].

Reactions in order:
1. 4-aminobutanoate + 2-oxoglutarate => succinate semialdehyde + L-glutamate (EC 2.6.1.19; GABATRANSAM-RXN)
   enzyme: 4-aminobutyrate transaminase, encoded by Manes.08G069100
2. succinate semialdehyde + H2O + NAD+ => succinate + NADH + 2 H+ (EC 1.2.1.24; SUCCINATE-SEMIALDEHYDE-DEHYDROGENASE-RXN)
   enzyme: succinate semialdehyde dehydrogenase, NAD+-dependent, encoded by Manes.16G048100

Genes (2): Manes.08G069100, Manes.16G048100
